Chorismate biosynthesis in Flavobacterium terrae

Class: Metabolic intermediate biosynthesis. Proteins placed by automatic annotation (unreviewed entries).

Sub-pathway: chorismate from D-erythrose 4-phosphate and phosphoenolpyruvate
Step 3 of 7: 3-dehydroquinate dehydratase (EC 4.2.1.10). Genes: aroQ (SAMN05444363_1399, A0A1M6DE59)
  3-dehydroquinate = 3-dehydroshikimate + H2O [RHEA:21096]
Step 5 of 7: shikimate kinase (EC 2.7.1.71). Genes: aroK (SAMN05444363_2235, A0A1M6FLY0)
  shikimate + ATP = 3-phosphoshikimate + ADP + H(+) [RHEA:13121]
Step 6 of 7: 3-phosphoshikimate 1-carboxyvinyltransferase (EC 2.5.1.19). Genes: aroA (SAMN05444363_0898, A0A1M6BRF1)
  3-phosphoshikimate + phosphoenolpyruvate = 5-O-(1-carboxyvinyl)-3-phosphoshikimate + phosphate [RHEA:21256]
Step 7 of 7: chorismate synthase (EC 4.2.3.5). Genes: aroC (SAMN05444363_1989, A0A1M6EW24)
  5-O-(1-carboxyvinyl)-3-phosphoshikimate = chorismate + phosphate [RHEA:21020]
